Clusters of the STRING functional association network
Organism: Aquifex aeolicus VF5

Mixed, incl. Glycosyltransferase subfamily 4-like, N-terminal domain, and OsmC/Ohr family: aq_1515, aq_1549, aq_1558, mglA1, aq_1562, abcT13, aq_1569, aq_1570, aq_1571, aq_1640, cap, rfaG, aq_572
Mixed, incl. Ras family, and Type 1 protein exporter: aq_1558, mglA1, aq_1562, abcT13, aq_1569, aq_1570
Glycosyltransferase subfamily 4-like, N-terminal domain, and Alpha/Beta hydrolase fold: aq_1571, aq_1640, cap, rfaG, aq_572
Cytochrome c, and Hydrolase activity, hydrolyzing N-glycosyl compounds: cycB2, aq_345, cycB1, aq_979, aq_983
Mixed, incl. DNA-(apurinic or apyrimidinic site) endonuclease activity, and Lysine-2,3-aminomutase/glutamate 2,3-aminomutase: nfo, aq_1631, aq_1632, glnE, aq_276, aq_277, aq_278, acrR3, mutY1, aq_492, aq_495, mutY3
DNA-(apurinic or apyrimidinic site) endonuclease activity, and Lysine-2,3-aminomutase/glutamate 2,3-aminomutase: nfo, aq_1631, aq_1632, mutY1, mutY3
Mostly uncharacterized, incl. NYN domain, and Cyclase activity: sfsA, aq_1466, dacA, aq_1980, aq_2063, aq_2066, aq_2067, aq_2071, aq_2073, aq_430, aq_632
Mixed, incl. NYN domain, and Cyclase activity: sfsA, aq_1466, dacA, aq_1980, aq_430, aq_632
Mixed, incl. Cation efflux family, and RlmI-like, PUA domain: aq_2063, aq_2066, aq_2067, aq_2071, aq_2073
Mixed, incl. Thioredoxin-like, and RNA 5-end processing: ogt, aq_1498, aq_1501, aq_2140, aq_2145, aq_2146, aq_323
Mixed, incl. RsgA GTPase domain, and Protein dephosphorylation: aq_1142, aq_1230, rsgA, aq_169, aq_171, aq_442, mgtC, aq_448, crcB, aq_450, aq_575, stpK, aq_577, aq_778, aq_780, aq_933, aq_935
Mixed, incl. RsgA GTPase domain, and Protein dephosphorylation: rsgA, aq_169, aq_171, aq_575, stpK, aq_577, aq_778, aq_780, aq_933, aq_935
Protein dephosphorylation, and Protein kinase domain: aq_575, stpK, aq_577, aq_933, aq_935
Uncharacterized ACR, COG1993, and MgtC family: aq_442, mgtC, aq_448, crcB, aq_450
Mixed, incl. Ferredoxin hydrogenase activity, and Protein maturation: hypE, hypA, aq_1022, aq_1110, rsmI, aq_1113, hksP1, ntrC1, aq_1119, aq_1120, aq_1121, hypD, mbhS1, mbhL1, hoxZ, hupE, hupD, aq_668, aq_669, hypB, hypF, aq_674, mbhS3, mbhL3, mbhL2, mbhS2
Ferredoxin hydrogenase activity, and Protein maturation: hypE, hypA, hypD, mbhS1, mbhL1, hoxZ, hupD, aq_669, hypB, hypF, mbhS3, mbhL3, mbhL2, mbhS2
Ferredoxin hydrogenase activity, and Prokaryotic cytochrome b561: mbhS1, mbhL1, hoxZ, hupD, mbhL2, mbhS2
Protein maturation: hypE, hypA, hypD, hypB, hypF
Phosphorelay signal transduction system, and DsrE/DsrF-like family: aq_1110, aq_1113, hksP1, ntrC1, aq_1119
Mixed, incl. Secondary active transmembrane transporter activity, and Methyltransferase type 11: aq_022, aq_026, aq_028, trnS, rtcB, aq_058, aq_059, aq_1223, mat, mffT2, hvsT, aq_1270, aq_1457, aq_2028, napA3, snf, sppA, aq_2128, sbf, aq_262, aq_888, aq_922, aq_926, aq_928, napA2
Mixed, incl. Antiporter activity, and Methyltransferase type 11: aq_022, aq_026, aq_028, trnS, rtcB, aq_058, aq_059, hvsT, aq_1270, aq_1457, aq_2028, napA3, aq_2128, aq_262, aq_888, aq_922, aq_926, aq_928, napA2
Mixed, incl. Cation/H+ exchanger, and UPF0759 superfamily: aq_022, aq_058, aq_059, aq_2028, napA3, aq_888, aq_922, aq_926, aq_928, napA2
Mixed, incl. UPF0759 superfamily, and Cation/H+ exchanger: aq_022, aq_922, aq_926, aq_928, napA2
Mixed, incl. Cation/H+ exchanger, and TrkA-C domain: aq_058, aq_059, aq_2028, napA3, aq_888
Aminoacyl-tRNA synthetase: lysU, gltX, hisS1, metG, valS, thrS, aspS, pheT, tyrS, leuS, serS, ileS, leuS-2, proS, argS, pheS
Mixed, incl. RNA ligase activity, and SCP2 sterol-binding domain: aq_026, aq_028, trnS, rtcB, aq_2128
Mixed, incl. Sodium ion transmembrane transport, and Methionine adenosyltransferase activity: aq_1223, mat, mffT2, snf, sppA
Aminoacyl-tRNA synthetase: lysU, gltX, metG, valS, thrS, leuS, serS, ileS, leuS-2, proS, argS
Mixed, incl. Arsenite transport, and Calcium ion transport: aq_037, hibD, aq_066, aq_097, hly3, aq_2013, arsA2
Aminoacyl-tRNA synthetase, class Ia, anticodon-binding, and lysyl-tRNA aminoacylation: lysU, gltX, metG, ileS, proS, argS
Mixed, incl. Rare lipoprotein A, and Transposase activity: aq_1163, aq_1173, rlpA2, aq_1176, aq_1391, aq_1392
Mixed, incl. Gas transport, and UPF0759 superfamily: aq_1405, aq_1408, aq_1409, aq_1719, aq_600, aq_601, aq_603
Mixed, incl. Defense response, and Multiheme cytochrome superfamily: mutY2, aq_173, aq_175a, aq_178, cas1, aq_370, aq_371, aq_372, aq_373, aq_374, aq_376, aq_378, aq_380, aq_381, aq_382, aq_383, aq_384, aq_385, aq_386, aq_387, aq_805, aq_808, aq_809, aq_811, aq_812
Defense response, and GGDEF domain: cas1, aq_370, aq_371, aq_372, aq_373, aq_374, aq_376, aq_378, aq_380, aq_381, aq_382, aq_383, aq_384, aq_385, aq_386, aq_387
Defense response: cas1, aq_370, aq_371, aq_372, aq_373, aq_374
RAMP superfamily, and GGDEF domain: aq_380, aq_381, aq_382, aq_384, aq_385, aq_387
Multiheme cytochrome superfamily, and Mechanosensitive ion channel: aq_805, aq_808, aq_809, aq_811, aq_812
RNA modification, and GTP binding domain: aq_054, miaA, mnmA, rsfS, nnr, trmD, gidB, spoU, truD, aq_1758, engB, tsnR, hflX, recG, obg, miaB, deaD, truA, gidA1, trm1, thdF
Mixed, incl. GTP binding domain, and tRNA wobble uridine modification: mnmA, rsfS, nnr, gidB, truD, aq_1758, engB, tsnR, hflX, obg, deaD, gidA1, thdF
Mixed, incl. Pseudouridine synthesis, and SpoU rRNA Methylase family: nnr, truD, aq_1758, engB, tsnR, deaD
